7-cyano-7-deazaguanine biosynthesis in Caldimonas caldifontis

Class: Purine metabolism. Proteins placed by automatic annotation (unreviewed entries).

Member: 6-carboxytetrahydropterin synthase (EC 4.1.2.50). Genes: C1704_09550 (A0A2S5SUH7)
  7,8-dihydroneopterin 3'-triphosphate + H2O = 6-carboxy-5,6,7,8-tetrahydropterin + triphosphate + acetaldehyde + 2 H(+) [RHEA:27966]
Member: 7-cyano-7-deazaguanine synthase (EC 6.3.4.20). Genes: queC (C1704_10280, A0A2S5SUD2)
  7-carboxy-7-carbaguanine + NH4(+) + 2 ATP = 7-cyano-7-carbaguanine + 2 AMP + 2 diphosphate + 2 H(+) [RHEA:27982]
